MapMan bin: Cytoskeleton organisation > microfilament network > actin polymerisation > actin capping protein heterodimer > component beta
Species: Vanilla planifolia
Database: MapMan bin assignment (PLAZA 5.0)
Identifier: 20.2.2.7.2
Parent bin: Cytoskeleton organisation > microfilament network > actin polymerisation > actin capping protein heterodimer

Genes assigned to this bin (4):
- HPP92_020744
- HPP92_020840
- HPP92_020839
- HPP92_020745
